Heme O biosynthesis in Ramlibacter rhizophilus

Class: Porphyrin-containing compound metabolism. Proteins placed by automatic annotation (unreviewed entries).

Sub-pathway: heme O from protoheme
Step 1 of 1: heme o synthase (EC 2.5.1.141). Genes: ctaB (EZ242_06885, A0A4Z0BRS3)
  heme b + (2E,6E)-farnesyl diphosphate + H2O = Fe(II)-heme o + diphosphate [RHEA:28070]
